Selenocysteinyl-tRNA(Sec) biosynthesis in Thermaerobacillus caldiproteolyticus

Class: Aminoacyl-tRNA biosynthesis. Proteins placed by automatic annotation (unreviewed entries).

Sub-pathway: L-seryl-tRNA(Sec) from L-serine and tRNA(Sec)
Step 1 of 1: serine--tRNA ligase (EC 6.1.1.11). Genes: serS (HNR31_003771, A0A7V9ZAK9)
  tRNA(Sec) + L-serine + ATP = L-seryl-tRNA(Sec) + AMP + diphosphate + H(+) [RHEA:42580]
  tRNA(Ser) + L-serine + ATP = L-seryl-tRNA(Ser) + AMP + diphosphate + H(+) [RHEA:12292]
